One subsystem of Psteckii (Penicillium-GEMs), a genome-scale metabolic model of Penicillium steckii: 5 reactions and 2 genes.
The model file names no subsystems; reactions are grouped by the subsystem or pathway that their identifiers have in BiGG, VMH, KEGG or MetaCyc, so a group may be only a fragment of its pathway.

1. no name ENZRXN-20292
   (3R)-3-hydroxy-lignoceroyl-CoA -> H2O + trans-lignocer-2-enoyl-CoA  (CCO-CYTOSOL)
   Genes: PENSP13T00000009252

2. no name ENZRXN-20293
   (3R)-3-hydroxy-cerotoyl-CoA -> H2O + trans-cerot-2-enoyl-CoA  (CCO-CYTOSOL)
   Genes: PENSP13T00000009252

3. no name ENZRXN-20313
   docosanoyl-CoA + malonyl-CoA + H+ -> coenzyme A + CO2 + 3-oxo-lignoceroyl-CoA  (CCO-CYTOSOL)
   Genes: PENSP13T00000008932

4. no name ENZRXN-20291
   (3R)-3-hydroxy-behenoyl-CoA -> trans-docos-2-enoyl-CoA + H2O  (CCO-CYTOSOL)
   Genes: PENSP13T00000009252

5. no name ENZRXN-20285
   (3R)-3-hydroxy-arachidoyl-CoA -> trans-arachido-2-enoyl-CoA + H2O  (CCO-CYTOSOL)
   Genes: PENSP13T00000009252

Subsystem: very long chain fatty acid biosynthesis II